A KEGG organism pathway
Organism: Corynebacterium cystitidis (Prokaryotes > Bacteria > Actinomycetota > Corynebacterium)
The steps and any description are KEGG's general ones. This genome's genes are matched to them by orthology.

[Reactions]
* UDP-glucose => UDP-glucuronate. UDP-glucose + H2O + 2 NAD+ <=> UDP-glucuronate + 2 NADH + 2 H+ (R00286, EC 1.1.1.22). Catalysed by UDPglucose 6-dehydrogenase: ugd (SAMEA4530656_0481), UdgA1 (SAMEA4530656_0572).
* Ascorbate => L-Ascorbate 6-phosphate. Protein N(pi)-phospho-L-histidine + Ascorbate <=> Protein histidine + L-Ascorbate 6-phosphate (R07671, EC 2.7.1.194). Catalysed by ascorbate PTS system EIIA or EIIAB component: sgaA (SAMEA4530656_1836); ascorbate PTS system EIIC component: ulaA (SAMEA4530656_1835).
* D-Glucuronolactone <=> D-Glucarate. D-Glucuronolactone + NAD+ + 2 H2O <=> D-Glucarate + NADH + H+ (R02957, EC 1.2.1.3). Catalysed by aldehyde dehydrogenase (NAD+): xylC (SAMEA4530656_0399).
* 2,5-Dioxopentanoate <=> 2-Oxoglutarate. 2,5-Dioxopentanoate + NADP+ + H2O <=> 2-Oxoglutarate + NADPH + H+ (R00264, EC 1.2.1.3). Catalysed by aldehyde dehydrogenase (NAD+): xylC.

This pathway is Ascorbate and aldarate metabolism - Corynebacterium cystitidis.
KEGG pathway ccys00053
Class: Metabolism > Carbohydrate metabolism
